Organism: Terasakiella magnetica. Proteins placed by automatic annotation (unreviewed entries).

Sub-pathway: 7,8-diaminononanoate from 8-amino-7-oxononanoate (SAM route)
Step 1 of 1: adenosylmethionine--8-amino-7-oxononanoate transaminase (EC 2.6.1.62). Genes: bioA (MTBPR1_50070, A0A1C3RJ79)
  (8S)-8-amino-7-oxononanoate + S-adenosyl-L-methionine = S-adenosyl-4-methylsulfanyl-2-oxobutanoate + (7R,8S)-7,8-diammoniononanoate [RHEA:16861]

Sub-pathway: biotin from 7,8-diaminononanoate
Step 1 of 2: dethiobiotin synthase (EC 6.3.3.3). Genes: bioD (MTBPR1_10131, A0A1C3RCC9)
  (7R,8S)-7,8-diammoniononanoate + CO2 + ATP = (4R,5S)-dethiobiotin + ADP + phosphate + 3 H(+) [RHEA:15805]
Step 2 of 2: biotin synthase (EC 2.8.1.6). Genes: bioB (MTBPR1_10349, A0A1C3RCZ5)
  (4R,5S)-dethiobiotin + (sulfur carrier)-SH + 2 reduced [2Fe-2S]-[ferredoxin] + 2 S-adenosyl-L-methionine = (sulfur carrier)-H + biotin + 2 5'-deoxyadenosine + 2 L-methionine + 2 oxidized [2Fe-2S]-[ferredoxin] [RHEA:22060]

Not placed at a step:
Member: malonyl-[acyl-carrier protein] O-methyltransferase (EC 2.1.1.197). Genes: bioC (MTBPR1_10130, A0A1C3RC74)
  malonyl-[ACP] + S-adenosyl-L-methionine = malonyl-[ACP] methyl ester + S-adenosyl-L-homocysteine [RHEA:17105]
Member: 8-amino-7-oxononanoate synthase (EC 2.3.1.47). Genes: bioF (MTBPR1_10128, A0A1C3RC88)
  6-carboxyhexanoyl-[ACP] + L-alanine + H(+) = (8S)-8-amino-7-oxononanoate + holo-[ACP] + CO2 [RHEA:42288]

Pathway: biotin biosynthesis (cofactor biosynthesis) in Terasakiella magnetica.
